Organism: Allosphingosinicella deserti. Proteins placed by automatic annotation (unreviewed entries).

Sub-pathway: IMP from 5-formamido-1-(5-phospho-D-ribosyl)imidazole-4-carboxamide
Step 1 of 1: IMP cyclohydrolase (EC 3.5.4.10); phosphoribosylaminoimidazolecarboxamide formyltransferase (EC 2.1.2.3). Genes: purH (C7I55_04705, A0A2P7QUG6)
  IMP + H2O = 5-formamido-1-(5-phospho-D-ribosyl)imidazole-4-carboxamide [RHEA:18445]
  (6R)-10-formyltetrahydrofolate + 5-amino-1-(5-phospho-beta-D-ribosyl)imidazole-4-carboxamide = 5-formamido-1-(5-phospho-D-ribosyl)imidazole-4-carboxamide + (6S)-5,6,7,8-tetrahydrofolate [RHEA:22192]

Sub-pathway: N(1)-(5-phospho-D-ribosyl)glycinamide from 5-phospho-alpha-D-ribose 1-diphosphate
Step 1 of 2: amidophosphoribosyltransferase (EC 2.4.2.14). Genes: purF (C7I55_14680, A0A2P7QPY6)
  5-phospho-beta-D-ribosylamine + L-glutamate + diphosphate = 5-phospho-alpha-D-ribose 1-diphosphate + L-glutamine + H2O [RHEA:14905]
Step 2 of 2: phosphoribosylamine--glycine ligase (EC 6.3.4.13). Genes: purD (C7I55_05660, A0A2P7QUZ3)
  5-phospho-beta-D-ribosylamine + glycine + ATP = N(1)-(5-phospho-beta-D-ribosyl)glycinamide + ADP + phosphate + H(+) [RHEA:17453]

Sub-pathway: N(2)-formyl-N(1)-(5-phospho-D-ribosyl)glycinamide from N(1)-(5-phospho-D-ribosyl)glycinamide (10-formyl THF route)
Step 1 of 1: phosphoribosylglycinamide formyltransferase 1 (EC 2.1.2.2). Genes: purN (C7I55_22505, A0A2P7QH89)
  N(1)-(5-phospho-beta-D-ribosyl)glycinamide + (6R)-10-formyltetrahydrofolate = N(2)-formyl-N(1)-(5-phospho-beta-D-ribosyl)glycinamide + (6S)-5,6,7,8-tetrahydrofolate + H(+) [RHEA:15053]

Sub-pathway: N(2)-formyl-N(1)-(5-phospho-D-ribosyl)glycinamide from N(1)-(5-phospho-D-ribosyl)glycinamide (formate route)
Step 1 of 1: phosphoribosylglycinamide formyltransferase 2 (EC 6.3.1.21). Genes: purT (C7I55_13035, A0A2P7QNH3)
  N(1)-(5-phospho-beta-D-ribosyl)glycinamide + formate + ATP = N(2)-formyl-N(1)-(5-phospho-beta-D-ribosyl)glycinamide + ADP + phosphate + H(+) [RHEA:24829]

Sub-pathway: 5-amino-1-(5-phospho-D-ribosyl)imidazole from N(2)-formyl-N(1)-(5-phospho-D-ribosyl)glycinamide
Step 1 of 2: phosphoribosylformylglycinamidine synthase (EC 6.3.5.3). Genes: purL (C7I55_18110, A0A2P7QK72), purS (C7I55_08860, A0A2P7QR41)
  N(2)-formyl-N(1)-(5-phospho-beta-D-ribosyl)glycinamide + L-glutamine + ATP + H2O = 2-formamido-N(1)-(5-O-phospho-beta-D-ribosyl)acetamidine + L-glutamate + ADP + phosphate + H(+) [RHEA:17129]
Step 1 of 2: phosphoribosylformylglycinamidine synthase (EC 6.3.5.3); glutaminase (EC 3.5.1.2). Genes: purQ (C7I55_08855, A0A2P7QR54)
  N(2)-formyl-N(1)-(5-phospho-beta-D-ribosyl)glycinamide + L-glutamine + ATP + H2O = 2-formamido-N(1)-(5-O-phospho-beta-D-ribosyl)acetamidine + L-glutamate + ADP + phosphate + H(+) [RHEA:17129]
  L-glutamine + H2O = L-glutamate + NH4(+) [RHEA:15889]
Step 2 of 2: phosphoribosylformylglycinamidine cyclo-ligase (EC 6.3.3.1). Genes: purM (C7I55_22500, A0A2P7QH55)
  2-formamido-N(1)-(5-O-phospho-beta-D-ribosyl)acetamidine + ATP = 5-amino-1-(5-phospho-beta-D-ribosyl)imidazole + ADP + phosphate + H(+) [RHEA:23032]

Sub-pathway: 5-amino-1-(5-phospho-D-ribosyl)imidazole-4-carboxylate from 5-amino-1-(5-phospho-D-ribosyl)imidazole (N5-CAIR route)
Step 1 of 2: 5-(carboxyamino)imidazole ribonucleotide synthase (EC 6.3.4.18). Genes: purK (C7I55_05715, A0A2P7QV04)
  5-amino-1-(5-phospho-beta-D-ribosyl)imidazole + hydrogencarbonate + ATP = 5-carboxyamino-1-(5-phospho-D-ribosyl)imidazole + ADP + phosphate + 2 H(+) [RHEA:19317]
Step 2 of 2: 5-(carboxyamino)imidazole ribonucleotide mutase (EC 5.4.99.18). Genes: purE (C7I55_05720, A0A2P7QV01)
  5-carboxyamino-1-(5-phospho-D-ribosyl)imidazole + H(+) = 5-amino-1-(5-phospho-D-ribosyl)imidazole-4-carboxylate [RHEA:13193]

Sub-pathway: 5-amino-1-(5-phospho-D-ribosyl)imidazole-4-carboxamide from 5-amino-1-(5-phospho-D-ribosyl)imidazole-4-carboxylate
Step 1 of 2: phosphoribosylaminoimidazolesuccinocarboxamide synthase (EC 6.3.2.6). Genes: purC (C7I55_23980, A0A2P7QGL8)
  5-amino-1-(5-phospho-D-ribosyl)imidazole-4-carboxylate + L-aspartate + ATP = (2S)-2-[5-amino-1-(5-phospho-beta-D-ribosyl)imidazole-4-carboxamido]succinate + ADP + phosphate + 2 H(+) [RHEA:22628]
Step 2 of 2: adenylosuccinate lyase (EC 4.3.2.2). Genes: C7I55_26265 (A0A2P7QEJ5)
  N(6)-(1,2-dicarboxyethyl)-AMP = fumarate + AMP [RHEA:16853]
  (2S)-2-[5-amino-1-(5-phospho-beta-D-ribosyl)imidazole-4-carboxamido]succinate = 5-amino-1-(5-phospho-beta-D-ribosyl)imidazole-4-carboxamide + fumarate [RHEA:23920]

Sub-pathway: formate from 10-formyl-5,6,7,8-tetrahydrofolate
Step 1 of 1: formyltetrahydrofolate deformylase (EC 3.5.1.10). Genes: purU (C7I55_19655, A0A2P7QIX8)
  (6R)-10-formyltetrahydrofolate + H2O = (6S)-5,6,7,8-tetrahydrofolate + formate + H(+) [RHEA:19833]

Pathway: IMP biosynthesis via de novo pathway (purine metabolism) in Allosphingosinicella deserti.
